# PCDHA10
Organism: Homo sapiens
Evidence: text mining, prediction, high-throughput screens or automatic expansion of pathway diagrams; not curated as such by hand
Identifier: Q9Y5I2
Protein name: Protocadherin alpha-10

Text-mined or predicted regulation:
1. Transcription factors without a cited paper, each regulates transcription of PCDHA10: CTCF, EGR1, STAT1 [PAZAR, DoRothEA confidence D]